# Porphyrin metabolism - Lawsonibacter asaccharolyticus
KEGG pathway lasa00860
Organism: Lawsonibacter asaccharolyticus (Prokaryotes > Bacteria > Clostridia > Lawsonibacter)
Projected from a reference pathway through KEGG orthologs, so not all of it need apply to this organism.
Class: Metabolism > Metabolism of cofactors and vitamins

Porphyrins are a group of chemical compounds with the backbone ring structure consisting of four linked pyrrole units. Metal complexes of porphyrins, as well as those of corrinoids with the one-carbon shorter ring structure, play important biological roles. They include iron-containing heme, magnesium-containing chlorophyll, nickel-containing coenzyme F430 and cobalt-containing cobamide (such as vitamin B12 coenzyme) as shown in this map.

Cobalamin biosynthesis, cobyrinate a,c-diamide => cobalamin (module M00122, complete in this genome)
1. Cob(II)yrinate a,c diamide => Adenosyl cobyrinate a,c diamide. 2 ATP + 2 Cob(II)yrinate a,c diamide + [Reduced NADPH---hemoprotein reductase] <=> 2 Triphosphate + 2 Adenosyl cobyrinate a,c diamide + [Oxidized NADPH---hemoprotein reductase] (R12184, EC 2.5.1.17). Catalysed by cob(I)alamin adenosyltransferase: L9O85_02755.
2. Adenosyl cobyrinate a,c diamide => Adenosyl cobyrinate hexaamide. Adenosyl cobyrinate a,c diamide + 4 L-Glutamine + 4 ATP + 4 H2O <=> Adenosyl cobyrinate hexaamide + 4 L-Glutamate + 4 Orthophosphate + 4 ADP (R05225, EC 6.3.5.10). Catalysed by adenosylcobyric acid synthase: L9O85_07300.
3. Adenosyl cobyrinate hexaamide => Adenosyl cobinamide. ATP + Adenosyl cobyrinate hexaamide + (R)-1-Aminopropan-2-ol <=> ADP + Orthophosphate + Adenosyl cobinamide (R07302, EC 6.3.1.10). Catalysed by adenosylcobinamide-phosphate synthase: cbiB (L9O85_07290).
4. Adenosyl cobinamide => Adenosyl cobinamide phosphate. Adenosyl cobinamide + ATP <=> Adenosyl cobinamide phosphate + ADP (R05221, EC 2.7.1.156). Catalysed by adenosylcobinamide kinase / adenosylcobinamide-phosphate guanylyltransferase: L9O85_07270. Alternatively: Adenosyl cobinamide + GTP <=> Adenosyl cobinamide phosphate + GDP (R06558, EC 2.7.1.156). Catalysed by adenosylcobinamide kinase / adenosylcobinamide-phosphate guanylyltransferase: L9O85_07270.
Alternative to steps 3-4: Adenosyl cobyrinate hexaamide => Adenosyl cobinamide phosphate. Adenosyl cobyrinate hexaamide + D-1-Aminopropan-2-ol O-phosphate + ATP <=> Adenosyl cobinamide phosphate + ADP + Orthophosphate (R06529, EC 6.3.1.10). Catalysed by adenosylcobinamide-phosphate synthase: cbiB.
5. Adenosyl cobinamide phosphate => Adenosine-GDP-cobinamide. Adenosyl cobinamide phosphate + GTP <=> Adenosine-GDP-cobinamide + Diphosphate (R05222, EC 2.7.7.62). Catalysed by adenosylcobinamide kinase / adenosylcobinamide-phosphate guanylyltransferase: L9O85_07270.
6. New starting compound: Dimethylbenzimidazole => N1-(5-Phospho-alpha-D-ribosyl)-5,6-dimethylbenzimidazole. Nicotinate D-ribonucleotide + Dimethylbenzimidazole <=> Nicotinate + N1-(5-Phospho-alpha-D-ribosyl)-5,6-dimethylbenzimidazole + H+ (R04148, EC 2.4.2.21). Catalysed by nicotinate-nucleotide--dimethylbenzimidazole phosphoribosyltransferase: cobT (L9O85_07265).
7. N1-(5-Phospho-alpha-D-ribosyl)-5,6-dimethylbenzimidazole => alpha-Ribazole. N1-(5-Phospho-alpha-D-ribosyl)-5,6-dimethylbenzimidazole + H2O <=> alpha-Ribazole + Orthophosphate (R04594, EC 3.1.3.73). Catalysed by alpha-ribazole phosphatase: L9O85_07285.
8. Adenosine-GDP-cobinamide + alpha-Ribazole => Cobamide coenzyme. Cobamide coenzyme + GMP <=> Adenosine-GDP-cobinamide + alpha-Ribazole (R05223, EC 2.7.8.26). Catalysed by adenosylcobinamide-GDP ribazoletransferase: L9O85_07275.

Cobalamin biosynthesis, anaerobic, uroporphyrinogen III => sirohydrochlorin => cobyrinate a,c-diamide (module M00924, partly present)
1. Uroporphyrinogen III => Precorrin 2. Reaction R03194. No gene is listed for this step.
2. Precorrin 2 => Sirohydrochlorin. Reaction R03947. No gene is listed for this step.
3. Sirohydrochlorin => Cobalt-sirohydrochlorin. Sirohydrochlorin + Cobalt ion <=> Cobalt-sirohydrochlorin + 2 H+ (R05807, EC 4.99.1.3). Catalysed by sirohydrochlorin cobaltochelatase: L9O85_06700.
4. Cobalt-sirohydrochlorin => Cobalt-factor III. Cobalt-sirohydrochlorin + S-Adenosyl-L-methionine <=> Cobalt-factor III + S-Adenosyl-L-homocysteine (R05808, EC 2.1.1.151). Catalysed by precorrin-2/cobalt-factor-2 C20-methyltransferase: cobI (L9O85_06710).
5. Cobalt-factor III => Cobalt-precorrin 4. S-Adenosyl-L-methionine + Cobalt-factor III + Reduced acceptor <=> S-Adenosyl-L-homocysteine + Cobalt-precorrin 4 + Acceptor (R11580, EC 2.1.1.272). Catalysed by precorrin-3B C17-methyltransferase / cobalt-factor III methyltransferase: cobJ (L9O85_06730).
6. Cobalt-precorrin 4 => Cobalt-precorrin 5A. Cobalt-precorrin 4 + S-Adenosyl-L-methionine <=> Cobalt-precorrin 5A + S-Adenosyl-L-homocysteine (R05810, EC 2.1.1.271). Catalysed by precorrin-4/cobalt-precorrin-4 C11-methyltransferase: cobM (L9O85_06720).
7. Cobalt-precorrin 5A => Cobalt-precorrin 5B. Cobalt-precorrin 5A + H2O <=> Cobalt-precorrin 5B + Acetaldehyde (R07772, EC 3.7.1.12). Catalysed by cobalt-precorrin 5A hydrolase: L9O85_06725.
8. Cobalt-precorrin 5B => Cobalt-precorrin 6. Cobalt-precorrin 5B + S-Adenosyl-L-methionine <=> Cobalt-precorrin 6 + S-Adenosyl-L-homocysteine (R07773, EC 2.1.1.195). Catalysed by cobalt-precorrin-5B (C1)-methyltransferase: cbiD (L9O85_06705).
9. Cobalt-precorrin 6 => Cobalt-dihydro-precorrin 6. Cobalt-precorrin 6 + NADH + H+ <=> Cobalt-dihydro-precorrin 6 + NAD+ (R05812, EC 1.3.1.106). Catalysed by precorrin-6A/cobalt-precorrin-6A reductase: cobK (L9O85_06735).
10. Cobalt-dihydro-precorrin 6 => Cobalt-precorrin 7. Cobalt-dihydro-precorrin 6 + S-Adenosyl-L-methionine <=> Cobalt-precorrin 7 + S-Adenosyl-L-homocysteine + CO2 (R07774, EC 2.1.1.196). Catalysed by precorrin-6B C5,15-methyltransferase / cobalt-precorrin-6B C5,C15-methyltransferase: cbiE (L9O85_06740).
11. Cobalt-precorrin 7 => Cobalt-precorrin 8. Cobalt-precorrin 7 + S-Adenosyl-L-methionine <=> Cobalt-precorrin 8 + S-Adenosyl-L-homocysteine (R07775, EC 2.1.1.289). Catalysed by precorrin-6B C5,15-methyltransferase / cobalt-precorrin-6B C5,C15-methyltransferase: cbiE.
12. Cobalt-precorrin 8 <=> Cobyrinate (R05814, EC 5.4.99.60). Catalysed by precorrin-8X/cobalt-precorrin-8 methylmutase: L9O85_06745.
13. Cobyrinate => Cob(II)yrinate a,c diamide. Cobyrinate + 2 L-Glutamine + 2 ATP + 2 H2O <=> Cob(II)yrinate a,c diamide + 2 L-Glutamate + 2 ADP + 2 Orthophosphate (R05815, EC 6.3.5.11). Catalysed by cobyrinic acid a,c-diamide synthase: L9O85_07260.

Cobalamin biosynthesis, aerobic, uroporphyrinogen III => precorrin 2 => cobyrinate a,c-diamide (module M00925, partly present)
1. Uroporphyrinogen III => Precorrin 2. Reaction R03194. No gene is listed for this step.
2. Precorrin 2 => Precorrin 3A. S-Adenosyl-L-methionine + Precorrin 2 <=> S-Adenosyl-L-homocysteine + Precorrin 3A + H+ (R03948, EC 2.1.1.130). Catalysed by precorrin-2/cobalt-factor-2 C20-methyltransferase: cobI.
3. Precorrin 3A => Precorrin 3B. Reaction R05217. No gene is listed for this step.
4. Precorrin 3B => Precorrin 4. S-Adenosyl-L-methionine + Precorrin 3B <=> S-Adenosyl-L-homocysteine + Precorrin 4 (R05180, EC 2.1.1.131). Catalysed by precorrin-3B C17-methyltransferase / cobalt-factor III methyltransferase: cobJ.
5. Precorrin 4 => Precorrin 5. S-Adenosyl-L-methionine + Precorrin 4 <=> S-Adenosyl-L-homocysteine + Precorrin 5 (R05181, EC 2.1.1.133). Catalysed by precorrin-4/cobalt-precorrin-4 C11-methyltransferase: cobM.
6. Precorrin 5 => Precorrin 6X. Reaction R05219. No gene is listed for this step.
7. Precorrin 6X => Precorrin 6Y. Precorrin 6Y + NADP+ <=> Precorrin 6X + NADPH + H+ (R05150, EC 1.3.1.54). Catalysed by precorrin-6A/cobalt-precorrin-6A reductase: cobK.
8. Precorrin 6Y => Precorrin 8X. 2 S-Adenosyl-L-methionine + Precorrin 6Y <=> 2 S-Adenosyl-L-homocysteine + Precorrin 8X + CO2 (R05149, EC 2.1.1.132). Catalysed by precorrin-6B C5,15-methyltransferase / cobalt-precorrin-6B C5,C15-methyltransferase: cbiE.
9. Precorrin 8X <=> Hydrogenobyrinate (R05177, EC 5.4.99.61). Catalysed by precorrin-8X/cobalt-precorrin-8 methylmutase: L9O85_06745.
10. Hydrogenobyrinate => Hydrogenobyrinate a,c diamide. Hydrogenobyrinate + 2 L-Glutamine + 2 ATP + 2 H2O <=> Hydrogenobyrinate a,c diamide + 2 Orthophosphate + 2 L-Glutamate + 2 ADP (R05224, EC 6.3.5.9). Catalysed by cobyrinic acid a,c-diamide synthase: L9O85_07260.
11. Hydrogenobyrinate a,c diamide => Cob(II)yrinate a,c diamide. Reaction R05227. No gene is listed for this step.

Further reactions
L-Glutamate => L-Glutamyl-tRNA(Glu). tRNA(Glu) + L-Glutamate + ATP <=> L-Glutamyl-tRNA(Glu) + Diphosphate + AMP (R05578, EC 6.1.1.17). Catalysed by glutamyl-tRNA synthetase: gltX (L9O85_08495), gluQRS (L9O85_12125).
(S)-4-Amino-5-oxopentanoate => 5-Aminolevulinate. 5-Aminolevulinate <=> (S)-4-Amino-5-oxopentanoate (R02272, EC 5.4.3.8). Catalysed by glutamate-1-semialdehyde 2,1-aminomutase: L9O85_01325.
Cob(I)yrinate a,c diamide => Adenosyl cobyrinate a,c diamide. Cob(I)yrinate a,c diamide + ATP <=> Adenosyl cobyrinate a,c diamide + Triphosphate (R05220, EC 2.5.1.17). Catalysed by cob(I)alamin adenosyltransferase: L9O85_02755.
Cob(I)alamin => Cobamide coenzyme. ATP + Cob(I)alamin <=> Triphosphate + Cobamide coenzyme (R01492, EC 2.5.1.17). Catalysed by cob(I)alamin adenosyltransferase: L9O85_02755.
Cobinamide => Adenosyl cobinamide. ATP + Cobinamide <=> Triphosphate + Adenosyl cobinamide (R07268, EC 2.5.1.17). Catalysed by cob(I)alamin adenosyltransferase: L9O85_02755.

Modules complete in this genome
Cobalamin biosynthesis, cobyrinate a,c-diamide => cobalamin (M00122)
